Path2Models BMID000000142512: N-Glycan biosynthesis
Organism: Cucumis sativus
28 reactions and 48 genes.
The model assigns no subsystems; reactions are grouped by the KEGG pathway of their KEGG reaction, so a group may be only a fragment of its pathway. Arrows are two-way because the pipeline did not curate directions.

- H2O + Dolichyl diphosphate ⇌ 2 H(+) + Dolichyl phosphate + phosphate in the intracellular. Dolichyl-diphosphate phosphohydrolase (EC 3.6.1.43), encoded by LOC101216959.
- H(+) + GDP-alpha-D-mannose + Dolichyl phosphate ⇌ Dolichyl phosphate D-mannose + GDP(2-) in the intracellular. GDPmannose:dolichyl-phosphate O-beta-D-mannosyltransferase (EC 2.4.1.83), encoded by LOC101208748 or LOC101208659 or 101227751 or LOC101222489.
- Dolichyl phosphate + MNXM9273 ⇌ Dolichyl phosphate D-mannose + MNXM9265 in the intracellular. MNXR36298_i (EC 2.4.1.260), encoded by LOC101222209 or LOC101222209 or 101225073.
- Dolichyl phosphate + MNXM9265 ⇌ Dolichyl phosphate D-mannose + MNXM9262 in the intracellular. R06259_c (EC 2.4.1.259), encoded by LOC101208085 or 101225626.
- Dolichyl phosphate + MNXM9262 ⇌ Dolichyl phosphate D-mannose + (alpha-D-Mannosyl)4-beta-D-mannosyl-diacetylchitobiosyldiphosphodolichol in the intracellular. R06258_c (EC 2.4.1.258), encoded by 101230864.
- Dolichyl phosphate D-mannose + MNXM9273 ⇌ (alpha-D-Mannosyl)8-beta-D-mannosyl-diacetylchitobiosyldiphosphodolichol + Dolichyl phosphate in the intracellular. R06261_c (EC 2.4.1.261), encoded by LOC101208085 or 101225626.
- Dolichyl phosphate + MNXM9336 ⇌ (alpha-D-Mannosyl)8-beta-D-mannosyl-diacetylchitobiosyldiphosphodolichol + Dolichyl beta-D-glucosyl phosphate in the intracellular. R06262_c (EC 2.4.1.267), encoded by LOC101213368.
- UDP + Dolichyl beta-D-glucosyl phosphate ⇌ UDP-D-glucose(2-) + Dolichyl phosphate in the intracellular. UDPglucose:dolichyl-phosphate beta-D-glucosyltransferase (EC 2.4.1.117), encoded by LOC101213832 or LOC101220849 or 101227186 or 101227758.
- UDP-N-acetyl-alpha-D-glucosamine(2-) + Dolichyl phosphate ⇌ UMP(2-) + N-Acetyl-D-glucosaminyldiphosphodolichol in the intracellular. UDP-N-acetyl-D-glucosamine:dolichyl-phosphate N-acetyl-D-glucosamine phosphotransferase (EC 2.7.8.15), encoded by 101223589.
- H(+) + UDP + N,N'-Diacetylchitobiosyldiphosphodolichol ⇌ UDP-N-acetyl-alpha-D-glucosamine(2-) + N-Acetyl-D-glucosaminyldiphosphodolichol in the intracellular. UDP-N-acetyl-D-glucosamine:N-acetyl-D-glucosaminyl diphosphodolichol N-acetyl-D-glucosaminyltransferase (EC 2.4.1.141), encoded by LOC101206800 or LOC101210410 or 101224369.
- MNXM4136 + UDP-N-acetyl-alpha-D-glucosamine(2-) ⇌ MNXM13387 + UDP in the intracellular. MNXR59987_i (EC 2.4.1.144), encoded by LOC101216914 or LOC101220682 or LOC101222690 or 101223805.
- UDP + MNXM4136 ⇌ UDP-N-acetyl-alpha-D-glucosamine(2-) + MNXM7900 in the intracellular. MNXR59986_i (EC 2.4.1.143), encoded by LOC101213679.
- UDP + MNXM9313 ⇌ UDP-N-acetyl-alpha-D-glucosamine(2-) + MNXM9328 in the intracellular. R05983_c (EC 2.4.1.101), encoded by LOC101218473 or LOC101218473 or 101228038.
- 4 H2O + MNXM6479 ⇌ 4 D-mannopyranose + MNXM9328 in the intracellular. R05982_c (EC 3.2.1.113), encoded by LOC101215522 or LOC101216212 or 101230037.
- 2 H(+) + CDP + Dolichyl phosphate ⇌ CTP(3-) + Dolichol in the intracellular. CTP:dolichol O-phosphotransferase (EC 2.7.1.108), encoded by LOC101218949.
- H2O + Dolichyl phosphate ⇌ phosphate + Dolichol in the intracellular. dolichyl-phosphate phosphohydrolase (EC 3.1.3.51), encoded by LOC101218949.
- Dolichyl phosphate + MNXM9308 ⇌ Dolichyl beta-D-glucosyl phosphate + MNXM9258 in the intracellular. R06264_c (EC 2.4.1.-, 2.4.1.256), encoded by LOC101214003 or 101226388.
- Dolichyl phosphate + MNXM9258 ⇌ Dolichyl beta-D-glucosyl phosphate + MNXM9336 in the intracellular. R06263_c (EC 2.4.1.265), encoded by LOC101219615.
- H2O + Dolichyl beta-D-glucosyl phosphate ⇌ H(+) + D-glucopyranose + Dolichyl phosphate in the intracellular. Dolichyl-beta-D-glucosyl-phosphate dolichylphosphohydrolase (EC 3.1.4.48), encoded by LOC101213832 or LOC101220849 or 101227186 or 101227758.
- H2O + MNXM9298 ⇌ D-glucopyranose + MNXM9295 in the intracellular. MNXR16404_i (EC 3.2.1.84), encoded by LOC101208414.
- H2O + MNXM9295 ⇌ D-glucopyranose + MNXM6479 in the intracellular. MNXR16405_i (EC 3.2.1.84), encoded by LOC101208414.
- H2O + MNXM9288 ⇌ D-glucopyranose + MNXM9298 in the intracellular. MNXR16403_i (EC 3.2.1.106), encoded by LOC101210818.
- GDP-alpha-D-mannose + MNXM9326 ⇌ GDP(2-) + (alpha-D-Mannosyl)4-beta-D-mannosyl-diacetylchitobiosyldiphosphodolichol in the intracellular. glycosyl transferase family 1 protein (EC 2.4.1.131), encoded by LOC101207680.
- GDP(2-) + alpha-D-Mannosyl-beta-D-mannosyl-diacetylchitobiosyldiphosphodolichol ⇌ beta-D-Mannosyldiacetylchitobiosyldiphosphodolichol + GDP-alpha-D-mannose in the intracellular. GDPmannose:glycolipid 1,3-alpha-D-mannosyltransferase (EC 2.4.1.132), encoded by LOC101211733.
- GDP(2-) + beta-D-Mannosyldiacetylchitobiosyldiphosphodolichol ⇌ N,N'-Diacetylchitobiosyldiphosphodolichol + GDP-alpha-D-mannose in the intracellular. GDPmannose:chitobiosyldiphosphodolichol beta-D-mannosyltransferase (EC 2.4.1.142), encoded by LOC101218297 or 101232120.
- GDP-alpha-D-mannose + MNXM9296 ⇌ GDP(2-) + MNXM9326 in the intracellular. GDP-mannose:glycolipid 1,2-alpha-D-mannosyltransferase (EC 2.4.1.131), encoded by LOC101207680.
- GDP(2-) + MNXM9296 ⇌ alpha-D-Mannosyl-beta-D-mannosyl-diacetylchitobiosyldiphosphodolichol + GDP-alpha-D-mannose in the intracellular. GDP-D-mannose:D-Man-alpha-(1->3)-D-Man-beta-(1->4)-D-GlcNAc-beta-(1->4)-D-GlcNAc-diphosphodolichol alpha-6-mannosyltransferase (EC 2.4.1.257), encoded by LOC101211733.
- Dolichyl diphosphate + MNXM9288 ⇌ Protein asparagine + MNXM9308 in the intracellular. R05976_c (EC 2.4.99.18), encoded by LOC101206027 or LOC101210958 or 101230946 or LOC101204006 or LOC101209991 or LOC101209991 or LOC101216794 or LOC101217990 or LOC101222475 or 101231051.